A KEGG organism pathway
Organism: Novilysobacter avium (Prokaryotes > Bacteria > other Gammaproteobacteria > Novilysobacter)
The steps and any description are KEGG's general ones. This genome's genes are matched to them by orthology.

Genes
INQ42_01505: Ku protein [K10979]
ligD (INQ42_01510): DNA ligase D [K01971; EC 6.5.1.1]

This pathway is Non-homologous end-joining - Novilysobacter avium.
KEGG pathway lavi03450
Class: Genetic Information Processing > Replication and repair

Nonhomologous end joining (NHEJ) eliminates DNA double-strand breaks (DSBs) by direct ligation. NHEJ involves binding of the KU heterodimer to double-stranded DNA ends, recruitment of DNA-PKcs (MRX complex in yeast), processing of ends, and recruitment of the DNA ligase IV (LIG4)-XRCC4 complex, which brings about ligation. A recent study shows that bacteria accomplish NHEJ using just two proteins (Ku and DNA ligase), whereas eukaryotes require many factors. NHEJ repairs DSBs at all stages of the cell cycle, bringing about the ligation of two DNA DSBs without the need for sequence homology, and so is error-prone.
